MapMan bin: RNA processing > pre-mRNA splicing > spliceosome assembly and disassembly
Species: Beta vulgaris
Database: MapMan bin assignment (PLAZA 5.0)
Identifier: 16.2.7
Parent bin: RNA processing > pre-mRNA splicing
Child terms with annotated genes: RNA processing > pre-mRNA splicing > spliceosome assembly and disassembly > RNA helicase activities (8); RNA processing > pre-mRNA splicing > spliceosome assembly and disassembly > assembly factor (GEMIN2) (1); RNA processing > pre-mRNA splicing > spliceosome assembly and disassembly > Intron-Lariat Spliceosome (ILS) complex (6)

RNA processing > pre-mRNA splicing > spliceosome assembly and disassembly > RNA helicase activities (8):
EL10Ac9g21442, EL10Ac3g06248, EL10Ac5g11118, EL10Ac8g18624, EL10Ac2g04119, EL10Ac5g10595, EL10Ac2g02545, EL10Ac6g15011

RNA processing > pre-mRNA splicing > spliceosome assembly and disassembly > assembly factor (GEMIN2) (1):
EL10Ac3g06308

RNA processing > pre-mRNA splicing > spliceosome assembly and disassembly > Intron-Lariat Spliceosome (ILS) complex (6):
EL10Ac6g13882, EL10As5g23574, EL10Ac2g02592, EL10Ac8g19592, EL10Ac9g22638, EL10Ac6g14565
